A KEGG organism pathway
Organism: Cylindrospermopsis raciborskii (Prokaryotes > Bacteria > Cyanobacteriota > Cylindrospermopsis)
Derived from the reference map by orthology, which does not show that the pathway is active here.

Reactions
trans,trans-Farnesyl diphosphate => Presqualene diphosphate. 2 trans,trans-Farnesyl diphosphate <=> Diphosphate + Presqualene diphosphate (R00702, EC 2.5.1.21). Catalysed by farnesyl-diphosphate farnesyltransferase: L3I90_15020.
Presqualene diphosphate => Squalene. Presqualene diphosphate + NADPH + H+ <=> Diphosphate + Squalene + NADP+ (R02872, EC 2.5.1.21). Catalysed by farnesyl-diphosphate farnesyltransferase: L3I90_15020.
Squalene <=> Diploptene (R07322, EC 5.4.99.17). Catalysed by squalene-hopene/tetraprenyl-beta-curcumene cyclase: shc (L3I90_15740).
Squalene => Diplopterol. Squalene + H2O <=> Diplopterol (R07323, EC 4.2.1.129). Catalysed by squalene-hopene/tetraprenyl-beta-curcumene cyclase: shc.

This pathway is Sesquiterpenoid and triterpenoid biosynthesis - Cylindrospermopsis raciborskii.
KEGG pathway crk00909
Class: Metabolism > Metabolism of terpenoids and polyketides
